A KEGG organism pathway
Organism: Pontibacillus chungwhensis (Prokaryotes > Bacteria > Bacilli > Pontibacillus)
The steps and any description are KEGG's general ones. This genome's genes are matched to them by orthology.

## Interactions and regulation (reference wiring, genes placed by orthology)
Key: -> activation, -| inhibition, => induced expression, =| repressed expression, --- binding, -+- dissociation, ..> indirect effect, -/- lost interaction, ... state change.
QNI29_10070 [cheA] -> QNI29_08390 [cheY]/QNI29_10020 [cheY]/QNI29_10490 [cheY]; QNI29_10065 [cheB]; QNI29_08990 [cheV] (phosphorylation)
QNI29_10065 [cheB] -> QNI29_02425 [mcp] group (QNI29_02425 [mcp], QNI29_04085 [mcp], QNI29_06860 [mcp], QNI29_07885 [mcp], QNI29_19485 [mcp], QNI29_20420 [mcp]) (demethylation, inhibition)
QNI29_02425 [mcp] group -> the complex of QNI29_10075 [cheW] + QNI29_10070 [cheA]
QNI29_08390 [cheY]/QNI29_10020 [cheY]/QNI29_10490 [cheY] ..> the complex of fliY + fliM + fliG
QNI29_08390 [cheY]/QNI29_10020 [cheY]/QNI29_10490 [cheY] -+- QNI29_10080 [cheC]
QNI29_10080 [cheC] --- QNI29_10085 [cheD]
QNI29_10085 [cheD] -> QNI29_02425 [mcp] group
the complex of fliY + fliM + fliG ..> the complex of motP + motS
QNI29_11535 [cheR] -> QNI29_02425 [mcp] group (methylation, inhibition)
fliY -| QNI29_08390 [cheY]/QNI29_10020 [cheY]/QNI29_10490 [cheY] (dephosphorylation)
D-Ribose -> rbsB
Dipeptide -> QNI29_02890 [dppA]/QNI29_18295 [dppA]

## Genes
QNI29_02425: methyl-accepting chemotaxis protein [K03406]
QNI29_04085: methyl-accepting chemotaxis protein [K03406]
QNI29_06860: methyl-accepting chemotaxis protein [K03406]
QNI29_07885: methyl-accepting chemotaxis protein [K03406]
QNI29_19485: methyl-accepting chemotaxis protein [K03406]
QNI29_20420: methyl-accepting chemotaxis protein [K03406]
rbsB (QNI29_05665): ribose ABC transporter substrate-binding protein RbsB [K10439]
QNI29_02890: ABC transporter substrate-binding protein [K12368]
QNI29_18295: ABC transporter substrate-binding protein [K12368]
QNI29_10070: chemotaxis protein CheA [K03407; EC 2.7.13.3]
QNI29_10075: chemotaxis protein CheW [K03408]
QNI29_08390: response regulator [K03413]
QNI29_10020: response regulator [K03413]
QNI29_10490: response regulator [K03413]
QNI29_10080: chemotaxis protein CheC [K03410]
QNI29_10065: chemotaxis response regulator protein-glutamate methylesterase [K03412; EC 3.1.1.61, 3.5.1.44]
QNI29_08990: chemotaxis protein [K03415]
QNI29_10085: chemotaxis protein CheD [K03411; EC 3.5.1.44]
QNI29_11535: protein-glutamate O-methyltransferase CheR [K00575; EC 2.1.1.80]
fliG (QNI29_09955): flagellar motor switch protein FliG [K02410]
fliM (QNI29_10010): flagellar motor switch protein FliM [K02416]
fliY (QNI29_10015): flagellar motor switch phosphatase FliY [K02417]
motP (QNI29_16095): flagellar motor protein MotP [K02556]
motS (QNI29_16090): flagellar motor protein MotS [K02557]

The pathway described above: Bacterial chemotaxis - Pontibacillus chungwhensis
KEGG pathway pchu02030
Class: Cellular Processes > Cell motility
